7-cyano-7-deazaguanine biosynthesis in Bradyrhizobium uaiense

Class: Purine metabolism. Proteins placed by automatic annotation (unreviewed entries).

Member: 6-carboxytetrahydropterin synthase (EC 4.1.2.50). Genes: FNJ47_22710 (A0A6P1BLT4), queD (FNJ47_44240, A0A6P1BY06)
  7,8-dihydroneopterin 3'-triphosphate + H2O = 6-carboxy-5,6,7,8-tetrahydropterin + triphosphate + acetaldehyde + 2 H(+) [RHEA:27966]
Member: 7-carboxy-7-deazaguanine synthase (EC 4.3.99.3). Genes: queE (FNJ47_22705, A0A6P1BLR3)
  6-carboxy-5,6,7,8-tetrahydropterin + H(+) = 7-carboxy-7-carbaguanine + NH4(+) [RHEA:27974]
Member: 7-cyano-7-deazaguanine synthase (EC 6.3.4.20). Genes: queC (FNJ47_05815, A0A6P1BAJ8)
  7-carboxy-7-carbaguanine + NH4(+) + 2 ATP = 7-cyano-7-carbaguanine + 2 AMP + 2 diphosphate + 2 H(+) [RHEA:27982]
